Protein export - Tunturiibacter empetritectus
KEGG pathway temp03060
Organism: Tunturiibacter empetritectus (Prokaryotes > Bacteria > Acidobacteriota > Tunturiibacter)
Projected from a reference pathway through KEGG orthologs, so not all of it need apply to this organism.
Only part of this genome's gene assignments is listed here.
Class: Genetic Information Processing > Folding, sorting and degradation

## Genes
* secA (RBB75_15445): preprotein translocase subunit SecA [K03070; EC 7.4.2.8]
* secE (RBB75_13890): preprotein translocase subunit SecE [K03073]
* secF (RBB75_06930): preprotein translocase subunit SecF [K03074]
* secG (RBB75_17940): preprotein translocase subunit SecG [K03075]
* secY (RBB75_12285): preprotein translocase subunit SecY [K03076]
* lepB (RBB75_04170): signal peptidase I [K03100; EC 3.4.21.89]
* lepB (RBB75_11485): signal peptidase I [K03100; EC 3.4.21.89]
* lepB (RBB75_12380): signal peptidase I [K03100; EC 3.4.21.89]
* lepB (RBB75_20095): signal peptidase I [K03100; EC 3.4.21.89]
* lspA (RBB75_18225): signal peptidase II [K03101; EC 3.4.23.36]
* ffh (RBB75_15375): signal recognition particle subunit SRP54 [K03106; EC 3.6.5.4]
* ftsY (RBB75_00910): fused signal recognition particle receptor [K03110]
* tatC (RBB75_02210): sec-independent protein translocase protein TatC [K03118]
* yajC (RBB75_06940): preprotein translocase subunit YajC [K03210]
* yidC (RBB75_07650): YidC/Oxa1 family membrane protein insertase [K03217]
